L-phenylalanine degradation in Acanthisitta chloris

Class: Amino-acid degradation. Proteins placed by automatic annotation (unreviewed entries).

Sub-pathway: acetoacetate and fumarate from L-phenylalanine
Step 1 of 6: phenylalanine 4-monooxygenase (EC 1.14.16.1). Genes: N310_03189 (A0A091MY16)
  (6R)-L-erythro-5,6,7,8-tetrahydrobiopterin + L-phenylalanine + O2 = (4aS,6R)-4a-hydroxy-L-erythro-5,6,7,8-tetrahydrobiopterin + L-tyrosine [RHEA:20273]
Step 2 of 6: tyrosine transaminase (EC 2.6.1.5); aromatic-amino-acid transaminase (EC 2.6.1.57). Genes: N310_08576 (A0A091NDY4)
  L-tyrosine + 2-oxoglutarate = 3-(4-hydroxyphenyl)pyruvate + L-glutamate [RHEA:15093]
Step 4 of 6: homogentisate 1,2-dioxygenase (EC 1.13.11.5). Genes: N310_03461 (A0A091MRA8)
  homogentisate + O2 = 4-maleylacetoacetate + H(+) [RHEA:15449]
Step 6 of 6: fumarylacetoacetase (EC 3.7.1.2). Genes: N310_06488 (A0A091MJ10)
  4-fumarylacetoacetate + H2O = acetoacetate + fumarate + H(+) [RHEA:10244]
